One subsystem of AGORA2 Coprococcus comes ERR1204042, a genome-scale metabolic model of Coprococcus comes ERR1204042, version 2.01: 14 reactions and 10 genes.

1. 1-deoxy-D-xylulose 5-phosphate synthase, EC 4.1.3.37
   Glyceraldehyde 3-phosphate + proton + Pyruvate -> Carbon dioxide + 1-deoxy-D-xylulose 5-phosphate  (cytosol)
   Genes: ERR1204042.contigs.RAST.CDS.1554

2. 1-deoxy-D-xylulose reductoisomerase, reversible, EC 1.1.1.267
   1-deoxy-D-xylulose 5-phosphate + proton + Nicotinamide adenine dinucleotide phosphate - reduced <-> 2-C-methyl-D-erythritol 4-phosphate + Nicotinamide adenine dinucleotide phosphate  (cytosol)
   Genes: ERR1204042.contigs.RAST.CDS.1473

3. 2-C-methyl-D-erythritol 4-phosphate cytidylyltransferase, EC 2.7.7.60
   2-C-methyl-D-erythritol 4-phosphate + CTP + proton -> 4-(cytidine 5-diphospho)-2-C-methyl-D-erythritol + Diphosphate  (cytosol)
   Genes: ERR1204042.contigs.RAST.CDS.586

4. 4-(cytidine 5-diphospho)-2-C-methyl-D-erythritol kinase, EC 2.7.1.148
   4-(cytidine 5-diphospho)-2-C-methyl-D-erythritol + ATP -> 2-phospho-4-(cytidine 5-diphospho)-2-C-methyl-D-erythritol + ADP + proton  (cytosol)
   Genes: ERR1204042.contigs.RAST.CDS.1763

5. 2-C-methyl-D-erythritol 2,4-cyclodiphosphate synthase, EC 4.6.1.12
   2-phospho-4-(cytidine 5-diphospho)-2-C-methyl-D-erythritol -> 2-C-methyl-D-erythritol 2,4-cyclodiphosphate + CMP  (cytosol)
   Genes: ERR1204042.contigs.RAST.CDS.715

6. 2C-methyl-D-erythritol 2,4 cyclodiphosphate dehydratase, EC 1.17.7.1
   2-C-methyl-D-erythritol 2,4-cyclodiphosphate + Nicotinamide adenine dinucleotide - reduced -> 1-hydroxy-2-methyl-2-(E)-butenyl 4-diphosphate + Water + Nicotinamide adenine dinucleotide  (cytosol)
   Genes: ERR1204042.contigs.RAST.CDS.2310

7. 1-hydroxy-2-methyl-2-(E)-butenyl 4-diphosphate reductase (dmpp), EC 1.17.1.2
   1-hydroxy-2-methyl-2-(E)-butenyl 4-diphosphate + proton + Nicotinamide adenine dinucleotide - reduced -> Dimethylallyl diphosphate + Water + Nicotinamide adenine dinucleotide  (cytosol)
   Genes: ERR1204042.contigs.RAST.CDS.3150 or ERR1204042.contigs.RAST.CDS.3149

8. 4-hydroxy-3-methylbut-2-enyl diphosphate reductase (NADP), reversible, EC 1.17.1.2
   1-hydroxy-2-methyl-2-(E)-butenyl 4-diphosphate + proton + Nicotinamide adenine dinucleotide phosphate - reduced <-> Dimethylallyl diphosphate + Water + Nicotinamide adenine dinucleotide phosphate  (cytosol)
   Genes: ERR1204042.contigs.RAST.CDS.3149 or ERR1204042.contigs.RAST.CDS.3150

9. 1-hydroxy-2-methyl-2-(E)-butenyl 4-diphosphate reductase (ipdp), EC 1.17.1.2
   1-hydroxy-2-methyl-2-(E)-butenyl 4-diphosphate + proton + Nicotinamide adenine dinucleotide - reduced -> Water + Isopentenyl diphosphate + Nicotinamide adenine dinucleotide  (cytosol)
   Genes: ERR1204042.contigs.RAST.CDS.3150 or ERR1204042.contigs.RAST.CDS.3149

10. geranylgeranyltranstransferase, EC 2.5.1.81
   2-trans,6-trans,10-trans-geranylgeranyl diphosphate(3-) + Isopentenyl diphosphate -> all-trans-Pentaprenyl diphosphate + Diphosphate  (cytosol)
   Genes: ERR1204042.contigs.RAST.CDS.1387 or ERR1204042.contigs.RAST.CDS.3116

11. trans-pentaprenyltranstransferase, EC 2.5.1.90
   Isopentenyl diphosphate + all-trans-Pentaprenyl diphosphate -> all-trans-Hexaprenyl diphosphate + Diphosphate  (cytosol)
   Genes: ERR1204042.contigs.RAST.CDS.3116 or ERR1204042.contigs.RAST.CDS.1387

12. trans-hexaprenyltranstransferase, EC 2.5.1.30
   all-trans-Hexaprenyl diphosphate + Isopentenyl diphosphate -> all-trans-Heptaprenyl diphosphate + Diphosphate  (cytosol)
   Genes: unknown gene and (ERR1204042.contigs.RAST.CDS.3116 or ERR1204042.contigs.RAST.CDS.1387)

13. all-trans-Heptaprenyltransferase, EC 2.5.1.90
   all-trans-Heptaprenyl diphosphate + Isopentenyl diphosphate -> all-trans-Octaprenyl diphosphate + Diphosphate  (cytosol)

14. isopentenyl-diphosphateNAD(P)+ oxidoreductase, EC 1.17.1.2
   1-hydroxy-2-methyl-2-(E)-butenyl 4-diphosphate + proton + Nicotinamide adenine dinucleotide phosphate - reduced -> Water + Isopentenyl diphosphate + Nicotinamide adenine dinucleotide phosphate  (cytosol)
   Genes: ERR1204042.contigs.RAST.CDS.3150 or ERR1204042.contigs.RAST.CDS.3149

Subsystem: Terpenoid backbone biosynthesis